Organism: Oceanicoccus sagamiensis. Proteins placed by automatic annotation (unreviewed entries).

Sub-pathway: glycine from L-threonine
Step 1 of 2: L-threonine 3-dehydrogenase (EC 1.1.1.103). Genes: tdh (BST96_14640, A0A1X9NDW1)
  L-threonine + NAD(+) = (2S)-2-amino-3-oxobutanoate + NADH + H(+) [RHEA:13161]
Step 2 of 2: glycine C-acetyltransferase (EC 2.3.1.29). Genes: kbl (BST96_14645, A0A1X9NHB7)
  glycine + acetyl-CoA = (2S)-2-amino-3-oxobutanoate + CoA [RHEA:20736]

Pathway: L-threonine degradation via oxydo-reductase pathway (amino-acid degradation) in Oceanicoccus sagamiensis.
